# RNA biosynthesis > RNA polymerase II-dependent transcription

Organism: Beta vulgaris subsp. vulgaris
Source: MapMan bin assignment (MapMan store resource 534)

RNA biosynthesis > RNA polymerase II-dependent transcription > RNA polymerase-II assembly and nuclear import (7):
- bv8_191420_wixg
- bv4_079750_pozh
- bv1_012680_jnor
- bv7_170340_suan
- bv4_080490_zeag
- bv6_145870_znnx
- bv1_015010_jfmx

RNA biosynthesis > RNA polymerase II-dependent transcription > RNA polymerase-II phosphorylation/dephosphorylation (12):
bv2_047230_rnfp, bv3_060220_zjsy, bv3_060560_joyq, bv4_074410_gdcm, bv6_135070_zhft, bv6_142360_doog, bv6_150850_qrzc, bv8_183610_cnzg, bv8_188610_mfze, bv8_192040_ttuh, bv_003850_chzu, bv_014360_uiwu

RNA biosynthesis > RNA polymerase II-dependent transcription > transcription initiation (29):
bv5_112070_reoj, bv8_193760_nohh, bv7_173320_ntcj, bv2_042360_goyn, bv4_081110_sjor, bv9_203780_cfeg, bv1_007610_ciai, bv2_036220_sfxm, bv2_027150_zxig, bv4_078530_skuh, bv4_082780_pdih, bv1_006350_hdmy, bv8_183420_smmf, bv_006170_azzk, bv3_064730_zagz, bv8_201300_hqnf, bv4_074300_qyfi, bv7_156920_acju, bv9_209360_kxoh, bv2_035400_pdae, bv3_061720_jhqu, bv8_183750_xqhr, bv4_073100_suti, bv8_191650_oceq, bv5_103010_rkhi,
bv_036770_ottm, bv8_182920_hcmi, bv7_172420_ncxh, bv6_146200_achz

RNA biosynthesis > RNA polymerase II-dependent transcription > transcription co-activation (73):
bv1_000320_hyix, bv1_001640_shuh, bv1_004650_scxk, bv1_016080_jghi, bv1_017120_jmpg, bv2_029660_jsni, bv2_033550_rgds, bv2_038450_imdg, bv2_039580_ddgj, bv2_044210_ungx, bv2_045080_xpti, bv3_055930_njkp, bv3_057020_mahi, bv3_057600_injo, bv3_058510_ugws, bv3_063270_down, bv3_064230_reru, bv3_069940_xchr, bv3_070480_azuo, bv4_070940_eyof, bv4_073460_axik, bv4_077060_ytif, bv4_078300_oxgy, bv4_078640_isux, bv4_080560_eogg,
bv4_082280_jwgm, bv4_089320_ptxz, bv4_091500_eukp, bv4_092710_gpyr, bv4_093550_ytci, bv5_102410_wdkp, bv5_104020_ujut, bv5_104190_rxof, bv5_108290_xeao, bv5_112240_yopz, bv5_119080_qfsa, bv5_120220_wckr, bv5_121400_txsu, bv5_121550_qzur, bv5_124130_mofi, bv5_125290_zaaw, bv5_126070_kmxd, bv6_127970_uxkw, bv6_130030_yoiy, bv6_130680_aogc, bv6_132000_ktsq, bv6_135260_mqyr, bv6_140200_kyoe, bv6_144490_upqk, bv7_158410_zsdr,
bv7_162850_xszu, bv7_163710_ewpm, bv7_169660_whaq, bv7_170690_czfe, bv7_171770_njoz, bv7_176160_wntt, bv7_178630_sunn, bv8_183580_njos, bv8_184600_qgwa, bv8_194810_jnsn, bv8_200500_awwg, bv9_203490_sfsf, bv9_204580_jyat, bv9_206510_unri, bv9_211210_ooqk, bv9_211680_ioon, bv9_218420_jhhe, bv_000940_idgw, bv_007420_yjcd, bv_008130_mdqd, bv_024050_irhr, bv_024470_hafi, bv_034980_sriw

RNA biosynthesis > RNA polymerase II-dependent transcription > transcription elongation (22):
- bv8_195940_kfta
- bv3_063780_ysek
- bv6_156340_qaec
- bv3_064270_htyk
- bv2_037430_ypnh
- bv9_213320_rfuq
- bv6_133990_ankm
- bv3_068190_skzi
- bv2_026960_hzce
- bv_000970_qgyj
- bv8_183670_ymne
- bv9_203320_dhma
- bv9_224760_udzk
- bv1_010730_neta
- bv9_202270_kwgu
- bv_032050_seyo
- bv7_178460_zusm
- bv3_058910_owjn
- bv2_045940_doez
- bv_002790_djxe
- bv6_136770_impt
- bv2_042780_fita

RNA biosynthesis > RNA polymerase II-dependent transcription > transcription termination (9):
bv8_194660_opxa bv2_042840_gzfj bv5_121420_qepj bv6_155900_kjee bv3_056620_aehg bv_001890_qhhw bv3_065060_qrut bv4_083570_xuwn bv7_177790_pnzw

RNA biosynthesis > RNA polymerase II-dependent transcription > upstream transcription pausing (1):
bv2_043640_dftx

Identifier: 15.3
Parent bin: RNA biosynthesis
Child terms with annotated genes: RNA biosynthesis > RNA polymerase II-dependent transcription > RNA polymerase-II assembly and nuclear import (7); RNA biosynthesis > RNA polymerase II-dependent transcription > RNA polymerase-II phosphorylation/dephosphorylation (12); RNA biosynthesis > RNA polymerase II-dependent transcription > transcription initiation (29); RNA biosynthesis > RNA polymerase II-dependent transcription > transcription co-activation (73); RNA biosynthesis > RNA polymerase II-dependent transcription > transcription elongation (22); RNA biosynthesis > RNA polymerase II-dependent transcription > transcription termination (9); RNA biosynthesis > RNA polymerase II-dependent transcription > upstream transcription pausing (1)
